Organism: Oryza sativa Kitaake
Source: MapMan bin assignment (PLAZA 5.0)

Genes assigned to this bin (22):
OsKitaake02g316200 OsKitaake05g082900 OsKitaake02g126600 OsKitaake08g195200 OsKitaake09g023400 OsKitaake10g192700 OsKitaake08g204600 OsKitaake01g094200 OsKitaake12g211200 OsKitaake09g138800 OsKitaake04g178300 OsKitaake02g270800 OsKitaake12g001100 OsKitaake06g121500 OsKitaake09g145200 OsKitaake01g052900 OsKitaake04g118800 OsKitaake03g114100 OsKitaake04g069800 OsKitaake03g268400 OsKitaake12g127800 OsKitaake04g214400

MapMan bin: Protein modification > phosphorylation > AGC protein kinase superfamily > protein kinase (AGC-VIII)
Identifier: 18.4.6.5
Parent bin: Protein modification > phosphorylation > AGC protein kinase superfamily
